L-kynurenine degradation in Salinimonas sediminis

Class: Amino-acid degradation. Proteins placed by automatic annotation (unreviewed entries).

Sub-pathway: L-alanine and anthranilate from L-kynurenine
Step 1 of 1: kynureninase (EC 3.7.1.3). Genes: kynU (D0Y50_08060, A0A346NLB4)
  L-kynurenine + H2O = anthranilate + L-alanine + H(+) [RHEA:16813]
  3-hydroxy-L-kynurenine + H2O = 3-hydroxyanthranilate + L-alanine + H(+) [RHEA:25143]
